A KEGG organism pathway
Organism: Companilactobacillus zhachilii (Prokaryotes > Bacteria > Bacilli > Companilactobacillus)
Projected from a reference pathway through KEGG orthologs, so not all of it need apply to this organism.

Reactions:
  Phosphatidate => CDP-diacylglycerol. CTP + Phosphatidate <=> Diphosphate + CDP-diacylglycerol (R01799, EC 2.7.7.41). Catalysed by phosphatidate cytidylyltransferase: D1B17_12735.
  1,2-Diacyl-sn-glycerol => Phosphatidate. ATP + 1,2-Diacyl-sn-glycerol <=> ADP + Phosphatidate (R02240, EC 2.7.1.107). Catalysed by diacylglycerol kinase (ATP): D1B17_09795.
  sn-Glycero-3-phosphocholine => sn-Glycerol 3-phosphate + Choline. sn-Glycero-3-phosphocholine + H2O <=> Choline + sn-Glycerol 3-phosphate (R01030, EC 3.1.4.46). Catalysed by glycerophosphoryl diester phosphodiesterase: D1B17_00845, D1B17_01425, D1B17_03280, D1B17_03690.
  1-Acyl-sn-glycerol 3-phosphate => Phosphatidate. Phosphatidate + CoA <=> 1-Acyl-sn-glycerol 3-phosphate + Acyl-CoA (R02241, EC 2.3.1.51). Catalysed by 1-acyl-sn-glycerol-3-phosphate acyltransferase: D1B17_07385.
  sn-Glycerol 3-phosphate <=> Glycerone phosphate. sn-Glycerol 3-phosphate + FAD <=> Glycerone phosphate + FADH2 (R00848, EC 1.1.5.3). Catalysed by glycerol-3-phosphate dehydrogenase: D1B17_02115.
  sn-Glycerol 3-phosphate => 1-Acyl-sn-glycerol 3-phosphate. Acyl phosphate + sn-Glycerol 3-phosphate <=> 1-Acyl-sn-glycerol 3-phosphate + Orthophosphate (R12241, EC 2.3.1.275). Catalysed by acyl phosphate:glycerol-3-phosphate acyltransferase: plsY (D1B17_05845).
  sn-Glycero-3-phosphoethanolamine => Ethanolamine + sn-Glycerol 3-phosphate. sn-Glycero-3-phosphoethanolamine + H2O <=> Ethanolamine + sn-Glycerol 3-phosphate (R01470, EC 3.1.4.46). Catalysed by glycerophosphoryl diester phosphodiesterase: D1B17_00845, D1B17_01425, D1B17_03280, D1B17_03690.
  CDP-diacylglycerol => Phosphatidylglycerophosphate. CDP-diacylglycerol + sn-Glycerol 3-phosphate <=> CMP + Phosphatidylglycerophosphate (R01801, EC 2.7.8.5). Catalysed by CDP-diacylglycerol---glycerol-3-phosphate 3-phosphatidyltransferase: pgsA (D1B17_09050).
  Phosphatidylglycerol => Cardiolipin. 2 Phosphatidylglycerol <=> Cardiolipin + Glycerol (R07390, EC 2.7.8.-). Catalysed by cardiolipin synthase A/B: cls (D1B17_01325).

Name of this pathway: Glycerophospholipid metabolism - Companilactobacillus zhachilii
KEGG pathway lzh00564
Class: Metabolism > Lipid metabolism
